Triacylglycerol biosynthesis in Nocardioides euryhalodurans

Class: Glycerolipid metabolism. Proteins placed by automatic annotation (unreviewed entries).

Member: diacylglycerol O-acyltransferase (EC 2.3.1.20). Genes: EXE57_07965 (A0A4P7GJN8), EXE57_16655 (A0A4P7GPJ8)
  an acyl-CoA + a 1,2-diacyl-sn-glycerol = a triacyl-sn-glycerol + CoA [RHEA:10868]
